Organism: Homo sapiens

Components:
1. CFAP65 (Cilia- and flagella-associated protein 65, UniProt Q6ZU64)
2. EXOC3L1 (Exocyst complex component 3-like protein, UniProt Q86VI1)

hu.MAP: huMAP3_04999.1
Evidence: machine learning method evidence used in automatic assertion (ECO:0008004)

Complex: Predicted complex CFAP65-EXOC3L1
Complex Portal accession: CPX-11228